EMBL GEMs Alishewanella agri BL06: Lipopolysaccharide Biosynthesis / Recycling
Organism: Alishewanella agri BL06
15 reactions and 15 genes.
The model file names no subsystems; reactions are grouped by the subsystem or pathway that their identifiers have in BiGG, VMH, KEGG or MetaCyc, so a group may be only a fragment of its pathway.

1. 3-deoxy -D-manno-octulosonic -acid 8-phosphate synthase (KDOPS), EC 2.5.1.55
   D-Arabinose 5-phosphate + H2O + Phosphoenolpyruvate → 3-Deoxy-D-manno-octulosonate 8-phosphate + Phosphate  (cytosol)
   Genes: WP_008984314.1

2. 3-deoxy-manno-octulosonate-8-phosphatase (KDOPP), EC 3.1.3.45
   H2O + 3-Deoxy-D-manno-octulosonate 8-phosphate → 3-Deoxy-D-manno-2-octulosonate + Phosphate  (cytosol)
   Genes: WP_008984624.1

3. 3-deoxy-manno-octulosonate cytidylyltransferase (KDOCT2), EC 2.7.7.38
   CTP + 3-Deoxy-D-manno-2-octulosonate → CMP-3-deoxy-D-manno-octulosonate + Diphosphate  (cytosol)
   Genes: WP_008983721.1

4. 3-deoxy-D-manno-octulosonic acid transferase (MOAT), EC 2.4.99.12
   CMP-3-deoxy-D-manno-octulosonate + 2,3,2'3'-Tetrakis(beta-hydroxymyristoyl)-D-glucosaminyl-1,6-beta-D-glucosamine 1,4'-bisphosphate → CMP + H+ + KDO-lipid IV(A)  (cytosol)
   Genes: WP_008984734.1

5. 3-deoxy-D-manno-octulosonic acid transferase (MOAT2), EC 2.4.99.13
   CMP-3-deoxy-D-manno-octulosonate + KDO-lipid IV(A) → CMP + H+ + KDO(2)-lipid IV(A)  (cytosol)
   Genes: WP_008984734.1

6. Endotoxin Synthesis (lauroyl transferase) (EDTXS1), EC 2.3.1.241
   Dodecanoyl-ACP (n-C12:0ACP) + KDO(2)-lipid IV(A) → Acyl carrier protein + KDO(2)-lipid IV(A) with laurate  (cytosol)
   Genes: WP_040292114.1

7. UDP-N-acetylglucosamine acyltransferase (UAGAAT), EC 2.3.1.129
   (R)-3-Hydroxytetradecanoyl-[acyl-carrier protein] + UDP-N-acetyl-D-glucosamine ⇌ Acyl carrier protein + UDP-3-O-(3-hydroxytetradecanoyl)-N-acetylglucosamine  (cytosol)
   Genes: WP_008984254.1 or (WP_008983680.1 and WP_008984254.1)

8. UDP-3-O-acetylglucosamine deacetylase (UHGADA), EC 3.5.1.108
   H2O + UDP-3-O-(3-hydroxytetradecanoyl)-N-acetylglucosamine → Acetate + UDP-3-O-(3-hydroxytetradecanoyl)-D-glucosamine  (cytosol)
   Genes: WP_008950267.1

9. UDP-3-O-(3-hydroxymyristoyl)glucosamine acyltransferase (U23GAAT), EC 2.3.1.191
   (R)-3-Hydroxytetradecanoyl-[acyl-carrier protein] + UDP-3-O-(3-hydroxytetradecanoyl)-D-glucosamine → Acyl carrier protein + H+ + UDP-2,3-bis(3-hydroxytetradecanoyl)glucosamine  (cytosol)
   Genes: WP_008984255.1

10. Lipid A disaccaride synthase (LPADSS), EC 2.4.1.182
   2,3-Bis(3-hydroxytetradecanoyl)-beta-D-glucosaminyl 1-phosphate + UDP-2,3-bis(3-hydroxytetradecanoyl)glucosamine → H+ + Lipid A Disaccharide + UDP  (cytosol)
   Genes: WP_008984253.1

11. Tetraacyldisaccharide 4'kinase (TDSK), EC 2.7.1.130
   ATP + Lipid A Disaccharide → ADP + H+ + 2,3,2'3'-Tetrakis(beta-hydroxymyristoyl)-D-glucosaminyl-1,6-beta-D-glucosamine 1,4'-bisphosphate  (cytosol)
   Genes: WP_008983723.1

12. UDP-sugar hydrolase (USHD), EC 3.6.1.54
   H2O + UDP-2,3-bis(3-hydroxytetradecanoyl)glucosamine → 2 H+ + 2,3-Bis(3-hydroxytetradecanoyl)-beta-D-glucosaminyl 1-phosphate + UMP  (cytosol)
   Genes: WP_008984203.1 or WP_008985193.1

13. Endotoxin Synthesis (myristoyl transferase) (EDTXS2), EC 2.3.1.243
   KDO(2)-lipid IV(A) with laurate + Myristoyl-ACP (n-C14:0ACP) → Acyl carrier protein + KDO(2)-lipid (A)  (cytosol)

14. Lipid A transport via ABC system (periplasm) (LIPAabcpp)
   ATP [cytosol] + H2O [cytosol] + KDO(2)-lipid (A) [cytosol] → ADP [cytosol] + H+ [cytosol] + Phosphate [cytosol] + KDO(2)-lipid (A) [periplasm]
   Genes: WP_008983651.1 or WP_008983724.1

15. Lipid A transport via ABC system (periplasm to extracellular) (LIPAabctex)
   ATP [cytosol] + H2O [cytosol] + KDO(2)-lipid (A) [periplasm] → ADP [cytosol] + H+ [cytosol] + Phosphate [cytosol] + KDO(2)-lipid (A) [extracellular space]